Propanoate degradation in Marinobacter guineae

Class: Organic acid metabolism. Proteins placed by automatic annotation (unreviewed entries).

Member: aconitate hydratase (EC 4.2.1.3); 2-methylisocitrate dehydratase (EC 4.2.1.99). Genes: CLH62_03005 (A0A2G1VL87)
  citrate = D-threo-isocitrate [RHEA:10336]
  (2S,3R)-3-hydroxybutane-1,2,3-tricarboxylate = 2-methyl-cis-aconitate + H2O [RHEA:17941]
Member: methylisocitrate lyase (EC 4.1.3.30). Genes: prpB (CLH62_01925, A0A2G1VIG0)
  (2S,3R)-3-hydroxybutane-1,2,3-tricarboxylate = pyruvate + succinate [RHEA:16809]
Member: 2-methylcitrate dehydratase (EC 4.2.1.79). Genes: prpD (CLH62_01880, A0A2G1VHV4)
  (2S,3S)-2-methylcitrate = 2-methyl-cis-aconitate + H2O [RHEA:17725]
